Organism: Spirodela polyrhiza
Source: MapMan bin assignment (MapMan store resource 545)

Invertase activities (8):
spipo3g0020700, spipo1g0086300, spipo9g0037600, spipo0g0007700, spipo7g0042700, spipo4g0091400, spipo13g0010800, spipo4g0116600

Synthase (4):
spipo1g0051200, spipo20g0008000, spipo2g0031600, spipo3g0031400

Hexokinase (3):
spipo16g0021200, spipo2g0121500, spipo6g0009800

Fructose kinase (2):
spipo15g0026700, spipo4g0071200

MapMan bin: Carbohydrate metabolism > sucrose metabolism > degradation
Identifier: 3.1.4
Parent bin: Carbohydrate metabolism > sucrose metabolism
Child terms with annotated genes: Carbohydrate metabolism > sucrose metabolism > degradation > invertase activities (8); Carbohydrate metabolism > sucrose metabolism > degradation > sucrose synthase (4); Carbohydrate metabolism > sucrose metabolism > degradation > hexokinase (3); Carbohydrate metabolism > sucrose metabolism > degradation > fructose kinase (2)
